Coenzyme F0 biosynthesis in Haloferax gibbonsii ATCC 33959

Class: Cofactor biosynthesis. Proteins placed by automatic annotation (unreviewed entries).

Member: 7,8-didemethyl-8-hydroxy-5-deazariboflavin synthase (EC 4.3.1.32). Genes: cofG (C454_11438, M0H7L4)
  5-amino-5-(4-hydroxybenzyl)-6-(D-ribitylimino)-5,6-dihydrouracil + S-adenosyl-L-methionine = 7,8-didemethyl-8-hydroxy-5-deazariboflavin + 5'-deoxyadenosine + L-methionine + NH4(+) + H(+) [RHEA:55204]
